L-isoleucine biosynthesis in Xylanimonas protaetiae

Class: Amino-acid biosynthesis. Proteins placed by automatic annotation (unreviewed entries).

Sub-pathway: 2-oxobutanoate from pyruvate
Step 1 of 3: (R)-citramalate synthase (EC 2.3.3.21). Genes: ET471_00365 (A0A4P6F616)
  pyruvate + acetyl-CoA + H2O = (3R)-citramalate + CoA + H(+) [RHEA:19045]

Sub-pathway: L-isoleucine from 2-oxobutanoate
Step 1 of 4: acetolactate synthase (EC 2.2.1.6). Genes: ilvN (ET471_00390, A0A4P6EZU0), ET471_00395 (A0A4P6F1X6)
  2 pyruvate + H(+) = (2S)-2-acetolactate + CO2 [RHEA:25249]
Step 2 of 4: ketol-acid reductoisomerase (NADP(+)) (EC 1.1.1.86); ketol-acid reductoisomerase [NAD(P)(+)] (EC 1.1.1.383). Genes: ilvC (ET471_00385, A0A4V0YFS1)
  (2R)-2,3-dihydroxy-3-methylbutanoate + NADP(+) = (2S)-2-acetolactate + NADPH + H(+) [RHEA:22068]
  (2R,3R)-2,3-dihydroxy-3-methylpentanoate + NADP(+) = (S)-2-ethyl-2-hydroxy-3-oxobutanoate + NADPH + H(+) [RHEA:13493]
Step 3 of 4: dihydroxy-acid dehydratase (EC 4.2.1.9). Genes: ilvD (ET471_00405, A0A4P6F0T9)
  (2R)-2,3-dihydroxy-3-methylbutanoate = 3-methyl-2-oxobutanoate + H2O [RHEA:24809]
  (2R,3R)-2,3-dihydroxy-3-methylpentanoate = (S)-3-methyl-2-oxopentanoate + H2O [RHEA:27694]
Step 3 of 4: dihydroxy-acid dehydratase (EC 4.2.1.9). Genes: ilvD (ET471_00410, A0A4P6F0I1)
  (2R,3R)-2,3-dihydroxy-3-methylpentanoate = (S)-3-methyl-2-oxopentanoate + H2O [RHEA:27694]
  (2R)-2,3-dihydroxy-3-methylbutanoate = 3-methyl-2-oxobutanoate + H2O [RHEA:24809]
Step 4 of 4: branched-chain-amino-acid transaminase (EC 2.6.1.42). Genes: ET471_00370 (A0A4P6FDM7)
  L-leucine + 2-oxoglutarate = 4-methyl-2-oxopentanoate + L-glutamate [RHEA:18321]
  L-isoleucine + 2-oxoglutarate = (S)-3-methyl-2-oxopentanoate + L-glutamate [RHEA:24801]
  L-valine + 2-oxoglutarate = 3-methyl-2-oxobutanoate + L-glutamate [RHEA:24813]
